Pathway: Mismatch repair - Lactococcus taiwanensis
KEGG pathway lti03430
Organism: Lactococcus taiwanensis (Prokaryotes > Bacteria > Bacilli > Lactococcus)
Genes are placed on KEGG's reference pathway by orthology. The organism may not use every step.
Class: Genetic Information Processing > Replication and repair

Genes
* mutS (JW886_00730): DNA mismatch repair protein MutS [K03555]
* JW886_07770: endonuclease MutS2 [K07456]
* mutL (JW886_00720): DNA mismatch repair endonuclease MutL [K03572]
* pcrA (JW886_05520): DNA helicase PcrA [K03657; EC 5.6.2.4]
* JW886_04605: exodeoxyribonuclease VII large subunit [K03601; EC 3.1.11.6]
* JW886_04610: exodeoxyribonuclease VII small subunit [K03602; EC 3.1.11.6]
* recJ (JW886_03695): single-stranded-DNA-specific exonuclease RecJ [K07462; EC 3.1.-.-]
* JW886_00640: single-stranded DNA-binding protein [K03111]
* JW886_02865: single-stranded DNA-binding protein [K03111]
* JW886_03135: DNA polymerase III subunit alpha [K02337; EC 2.7.7.7]
* JW886_00370: PolC-type DNA polymerase III [K03763; EC 2.7.7.7]
* dnaN (JW886_01070): DNA polymerase III subunit beta [K02338; EC 2.7.7.7]
* dnaX (JW886_00665): DNA polymerase III subunit gamma/tau [K02343; EC 2.7.7.7]
* JW886_07815: DNA polymerase III subunit delta [K02340; EC 2.7.7.7]
* JW886_02900: DNA polymerase III subunit delta' [K02341; EC 2.7.7.7]
* JW886_05175: 3'-5' exonuclease [K02342; EC 2.7.7.7]
* ligA (JW886_03000): NAD-dependent DNA ligase LigA [K01972; EC 6.5.1.2]
